Siroheme biosynthesis in Celeribacter neptunius

Class: Porphyrin-containing compound metabolism. Proteins placed by automatic annotation (unreviewed entries).

Sub-pathway: sirohydrochlorin from precorrin-2
Step 1 of 1: precorrin-2 dehydrogenase (EC 1.3.1.76). Genes: SAMN04487991_1131 (A0A1I3LSJ5)
  precorrin-2 + NAD(+) = sirohydrochlorin + NADH + 2 H(+) [RHEA:15613]

Not placed at a step:
Other members. Genes: SAMN04487991_0778 (A0A1I3KRZ9), SAMN04487991_2075 (A0A1I3R4V7)
